Tryptophan metabolism in Serratia marcescens subsp marcescens Db11
Subsystem of AGORA2 Serratia marcescens subsp marcescens Db11, a genome-scale metabolic model of Serratia marcescens subsp marcescens Db11, version 2.01. It holds 14 reactions and 13 genes.

1. 5-Hydroxy-L-Tryptophan Decarboxy-Lyase, EC 4.1.1.28
   5-hydroxy-L-tryptophan + H+ -> CO2 + Serotonin  (cytosol)
   Genes: g.245248.CDS.3921

2. 5-Hydroxykynurenamine Decarboxy-Lyase, EC 4.1.1.28
   5-hydroxykynurenine + H+ -> 5-Hydroxykynurenamine + CO2  (cytosol)
   Genes: g.245248.CDS.3921

3. Acetyl Coenzyme A C-Acetyltransferase, EC 2.3.1.9
   2 Acetyl-CoA <-> Acetoacetyl-CoA + CoA  (cytosol)
   Genes: (g.245248.CDS.4126 or g.245248.CDS.2592) or (g.245248.CDS.4126 or g.245248.CDS.4080 or g.245248.CDS.1065 or g.245248.CDS.2592)

4. anthranilate synthase, EC 4.1.3.27
   chorismate + L-glutamine -> anthranilate + L-glutamate + H+ + Pyruvate  (cytosol)
   Genes: 615.1.peg.908 or 615.1.peg.909

5. anthranilate phosphoribosyltransferase, EC 2.4.2.18
   anthranilate + 5-Phospho-alpha-D-ribose 1-diphosphate -> Diphosphate + N-(5-Phospho-D-ribosyl)anthranilate  (cytosol)
   Genes: 615.1.peg.910

6. phosphoribosylanthranilate isomerase, EC 5.3.1.24
   N-(5-Phospho-D-ribosyl)anthranilate <-> 1-(2-Carboxyphenylamino)-1-deoxy-D-ribulose 5-phosphate  (cytosol)
   Genes: 615.1.peg.911

7. indole-3-glycerol-phosphate synthase, EC 4.1.1.48
   1-(2-Carboxyphenylamino)-1-deoxy-D-ribulose 5-phosphate + H+ -> C-(3-Indolyl)-glycerol 3-phosphate + CO2 + H2O  (cytosol)
   Genes: 615.1.peg.911

8. tryptophan synthase (indoleglycerol phosphate), EC 4.2.1.20
   C-(3-Indolyl)-glycerol 3-phosphate + L-serine -> Glyceraldehyde 3-phosphate + H2O + L-tryptophan  (cytosol)
   Genes: 615.1.peg.912 or 615.1.peg.913

9. L-Tryptophan Decarboxy-Lyase, EC 4.1.1.28
   H+ + L-tryptophan -> CO2 + Tryptamine  (cytosol)
   Genes: g.245248.CDS.2657 or g.245248.CDS.3921

10. Tryptophanase (L-tryptophan) irreversible
   H2O + L-tryptophan -> Indole + Ammonium + Pyruvate  (cytosol)

11. tryptophan synthase (indole), EC 4.2.1.122, 4.2.1.20
   Indole + L-serine -> H2O + L-tryptophan  (cytosol)
   Genes: 615.1.peg.912 or 615.1.peg.913

12. L-Tryptophan:Oxygen 2, 3-Oxidoreductase (Decyclizing), EC 1.13.11.11, 1.13.11.52
   O2 + L-tryptophan -> N-formyl-L-kynurenine  (cytosol)
   Genes: g.245248.CDS.2817 or g.245248.CDS.2817

13. tryptophan synthase (indoleglycerol phosphate), EC 4.1.2.8, 4.2.1.20
   C-(3-Indolyl)-glycerol 3-phosphate -> Glyceraldehyde 3-phosphate + Indole  (cytosol)
   Genes: 615.1.peg.912 or 615.1.peg.913

14. anthranilate synthase 2, EC 4.1.3.27
   chorismate + Ammonium -> anthranilate + H2O + H+ + Pyruvate  (cytosol)
   Genes: 615.1.peg.908 or 615.1.peg.909